Organism: Botryotinia calthae. Proteins placed by automatic annotation (unreviewed entries).

Other members. Genes: BOTCAL_0422g00060 (A0A4Y8CQ19)

Pathway: S-adenosylmethioninamine biosynthesis (amine and polyamine biosynthesis) in Botryotinia calthae.
